Tetrahydrofolate biosynthesis in Streptomyces formicae

Class: Cofactor biosynthesis. Proteins placed by automatic annotation (unreviewed entries).

Sub-pathway: 2-amino-4-hydroxy-6-hydroxymethyl-7,8-dihydropteridine diphosphate from 7,8-dihydroneopterin triphosphate
Step 3 of 4: dihydroneopterin aldolase (EC 4.1.2.25). Genes: KY5_4456c (A0A291QDB3)
  7,8-dihydroneopterin = 6-hydroxymethyl-7,8-dihydropterin + glycolaldehyde [RHEA:10540]
Step 4 of 4: 2-amino-4-hydroxy-6-hydroxymethyldihydropteridine diphosphokinase (EC 2.7.6.3). Genes: KY5_4455c (A0A291QDD3)
  6-hydroxymethyl-7,8-dihydropterin + ATP = (7,8-dihydropterin-6-yl)methyl diphosphate + AMP + H(+) [RHEA:11412]

Sub-pathway: 7,8-dihydrofolate from 2-amino-4-hydroxy-6-hydroxymethyl-7,8-dihydropteridine diphosphate and 4-aminobenzoate
Step 1 of 2: dihydropteroate synthase (EC 2.5.1.15). Genes: KY5_4458c (A0A291QD86)
  (7,8-dihydropterin-6-yl)methyl diphosphate + 4-aminobenzoate = 7,8-dihydropteroate + diphosphate [RHEA:19949]

Not placed at a step:
Other members. Genes: KY5_5247c (A0A291QFP5)
